Pathway: Sulfur relay system - Acinetobacter zhairuonensis
KEGG pathway azu04122
Organism: Acinetobacter zhairuonensis (Prokaryotes > Bacteria > other Gammaproteobacteria > Acinetobacter)
Derived from the reference map by orthology, which does not show that the pathway is active here.
Only part of this genome's gene assignments is listed here.
Class: Genetic Information Processing > Folding, sorting and degradation

[Interactions and regulation (reference wiring, genes placed by orthology)]
* tusA activates tusD.

[Genes]
* tusA (ACJQW4_03445): tRNA 2-thiouridine synthesizing protein A [K04085; EC 2.8.1.-]
* tusD (ACJQW4_13485): tRNA 2-thiouridine synthesizing protein D [K07235; EC 2.8.1.-]
